Organism: Streptomyces angustmyceticus. Proteins placed by automatic annotation (unreviewed entries).

Member: glutamate--cysteine ligase (EC 6.3.2.2). Genes: egtA (San01_16390, A0A5J4LA85)
  L-cysteine + L-glutamate + ATP = gamma-L-glutamyl-L-cysteine + ADP + phosphate + H(+) [RHEA:13285]
Member: L-histidine N(alpha)-methyltransferase (EC 2.1.1.44). Genes: egtD (San01_16360, A0A5J4LC45)
  L-histidine + 3 S-adenosyl-L-methionine = hercynine + 3 S-adenosyl-L-homocysteine + 3 H(+) [RHEA:38471]
Member: gamma-glutamyl hercynylcysteine S-oxide synthase (EC 1.14.99.50). Genes: egtB (San01_16380, A0A5J4LBC8)
  gamma-L-glutamyl-L-cysteine + hercynine + O2 = gamma-L-glutamyl-hercynylcysteine S-oxide + H2O [RHEA:42672]
Member: gamma-glutamyl hercynylcysteine S-oxide hydrolase (EC 3.5.1.118). Genes: egtC (San01_16370, A0A5J4LCF3)
  gamma-L-glutamyl-hercynylcysteine S-oxide + H2O = S-(hercyn-2-yl)-L-cysteine S-oxide + L-glutamate [RHEA:42684]

Pathway: ergothioneine biosynthesis (amino-acid biosynthesis) in Streptomyces angustmyceticus.
